MapMan bin: Chromatin organisation > DNA methylation > RNA-directed DNA methylation (RdDM) pathway > RNA polymerase-V auxiliary factor (KTF1/SPT5L)
Species: Allium sativum
Database: MapMan bin assignment (PLAZA 5.0)
Identifier: 12.5.1.5
Parent bin: Chromatin organisation > DNA methylation > RNA-directed DNA methylation (RdDM) pathway

Genes assigned to this bin (1):
- Asa2G06020
